A KEGG organism pathway
Organism: Streptomyces griseoviridis (Prokaryotes > Bacteria > Actinomycetota > Streptomyces)
Projected from a reference pathway through KEGG orthologs, so not all of it need apply to this organism.

Reaction sequence 1:
Step 1: Acetyl-CoA + Oxaloacetate <=> Citrate. Citrate + CoA <=> Acetyl-CoA + H2O + Oxaloacetate (R00351, EC 2.3.3.1, 2.3.3.5). Catalysed by citrate synthase: ELQ87_10575, ELQ87_21770, ELQ87_24975; 2-methylcitrate synthase: ELQ87_02230.
Step 2: Citrate <=> Isocitrate. Citrate <=> cis-Aconitate + H2O (R01325, EC 4.2.1.3). Catalysed by aconitate hydratase A / 2-methylisocitrate dehydratase: acnA (ELQ87_09230). Then: Isocitrate <=> cis-Aconitate + H2O (R01900, EC 4.2.1.3). Catalysed by aconitate hydratase A / 2-methylisocitrate dehydratase: acnA. Alternatively: Citrate <=> Isocitrate (R01324, EC 4.2.1.3). Catalysed by aconitate hydratase A / 2-methylisocitrate dehydratase: acnA.
Step 3: Isocitrate => 2-Oxoglutarate. Isocitrate + NADP+ <=> Oxalosuccinate + NADPH + H+ (R01899, EC 1.1.1.42). Catalysed by isocitrate dehydrogenase: ELQ87_04510. Then: Oxalosuccinate <=> 2-Oxoglutarate + CO2 (R00268, EC 1.1.1.42). Catalysed by isocitrate dehydrogenase: ELQ87_04510. Alternatively: Isocitrate + NADP+ <=> 2-Oxoglutarate + CO2 + NADPH + H+ (R00267, EC 1.1.1.42). Catalysed by isocitrate dehydrogenase: ELQ87_04510.
Step 4: 2-Oxoglutarate + Enzyme N6-(lipoyl)lysine => [Dihydrolipoyllysine-residue succinyltransferase] S-succinyldihydrolipoyllysine. 2-Oxoglutarate + Thiamin diphosphate <=> 3-Carboxy-1-hydroxypropyl-ThPP + CO2 (R00621, EC 1.2.4.2). Catalysed by multifunctional 2-oxoglutarate metabolism enzyme: ELQ87_13040. Then: 3-Carboxy-1-hydroxypropyl-ThPP + Enzyme N6-(lipoyl)lysine <=> [Dihydrolipoyllysine-residue succinyltransferase] S-succinyldihydrolipoyllysine + Thiamin diphosphate (R03316, EC 1.2.4.2). Catalysed by multifunctional 2-oxoglutarate metabolism enzyme: ELQ87_13040. Alternatively: 2-Oxoglutarate + Enzyme N6-(lipoyl)lysine <=> [Dihydrolipoyllysine-residue succinyltransferase] S-succinyldihydrolipoyllysine + CO2 (R01700, EC 1.2.4.2). Catalysed by multifunctional 2-oxoglutarate metabolism enzyme: ELQ87_13040.
Step 5: [Dihydrolipoyllysine-residue succinyltransferase] S-succinyldihydrolipoyllysine <=> Succinyl-CoA + Enzyme N6-(dihydrolipoyl)lysine. Succinyl-CoA + Enzyme N6-(dihydrolipoyl)lysine <=> CoA + [Dihydrolipoyllysine-residue succinyltransferase] S-succinyldihydrolipoyllysine (R02570, EC 2.3.1.61). Catalysed by multifunctional 2-oxoglutarate metabolism enzyme: ELQ87_13040.
Step 6: Enzyme N6-(dihydrolipoyl)lysine <=> Enzyme N6-(lipoyl)lysine. Enzyme N6-(dihydrolipoyl)lysine + NAD+ <=> Enzyme N6-(lipoyl)lysine + NADH + H+ (R07618, EC 1.8.1.4). Catalysed by dihydrolipoyl dehydrogenase: lpdA (ELQ87_28425).
Alternative to steps 4-5: 2-Oxoglutarate <=> Succinyl-CoA. 2 Reduced ferredoxin + Succinyl-CoA + CO2 + 2 H+ <=> 2 Oxidized ferredoxin + 2-Oxoglutarate + CoA (R01197, EC 1.2.7.11, 1.2.7.3). Catalysed by 2-oxoglutarate/2-oxoacid ferredoxin oxidoreductase subunit alpha: ELQ87_16220; 2-oxoglutarate/2-oxoacid ferredoxin oxidoreductase subunit beta: ELQ87_16225.
Step 7: Succinyl-CoA <=> Succinate. ATP + Succinate + CoA <=> ADP + Orthophosphate + Succinyl-CoA (R00405, EC 6.2.1.5). Catalysed by succinyl-CoA synthetase alpha subunit: sucD (ELQ87_06270), sucD (ELQ87_15400); succinyl-CoA synthetase beta subunit: ELQ87_06275, ELQ87_15405.
Step 8: Succinate <=> Fumarate. Quinone + Succinate <=> Hydroquinone + Fumarate (R02164, EC 1.3.5.1). Catalysed by succinate dehydrogenase flavoprotein subunit: ELQ87_04205, ELQ87_13920, ELQ87_15110; succinate dehydrogenase iron-sulfur subunit: ELQ87_04200, ELQ87_13925, ELQ87_15115; succinate dehydrogenase cytochrome b subunit: ELQ87_04210, sdhC (ELQ87_15100); succinate dehydrogenase membrane anchor subunit: ELQ87_15105.
Step 9: Fumarate <=> (S)-Malate. (S)-Malate <=> Fumarate + H2O (R01082, EC 4.2.1.2). Catalysed by fumarate hydratase, class I: ELQ87_14110; fumarate hydratase, class II: ELQ87_14115.
Step 10: (S)-Malate <=> Oxaloacetate. (S)-Malate + NAD+ <=> Oxaloacetate + NADH + H+ (R00342, EC 1.1.1.37). Catalysed by malate dehydrogenase: ELQ87_15340.

Reaction sequence 2:
Step 1: Pyruvate + Thiamin diphosphate => 2-(alpha-Hydroxyethyl)thiamine diphosphate. Pyruvate + Thiamin diphosphate <=> 2-(alpha-Hydroxyethyl)thiamine diphosphate + CO2 (R00014, EC 1.2.4.1). Catalysed by pyruvate dehydrogenase E1 component: aceE (ELQ87_27410), aceE (ELQ87_28410).
Step 2: 2-(alpha-Hydroxyethyl)thiamine diphosphate + Enzyme N6-(lipoyl)lysine <=> [Dihydrolipoyllysine-residue acetyltransferase] S-acetyldihydrolipoyllysine + Thiamin diphosphate (R03270, EC 1.2.4.1). Catalysed by pyruvate dehydrogenase E1 component: aceE.
Step 3: [Dihydrolipoyllysine-residue acetyltransferase] S-acetyldihydrolipoyllysine <=> Acetyl-CoA + Enzyme N6-(dihydrolipoyl)lysine. Acetyl-CoA + Enzyme N6-(dihydrolipoyl)lysine <=> CoA + [Dihydrolipoyllysine-residue acetyltransferase] S-acetyldihydrolipoyllysine (R02569, EC 2.3.1.12). Catalysed by pyruvate dehydrogenase E2 component (dihydrolipoyllysine-residue acetyltransferase): sucB (ELQ87_28420).
Alternative to steps 1-3: Pyruvate => Acetyl-CoA. Pyruvate + CoA + NAD+ <=> Acetyl-CoA + CO2 + NADH + H+ (R00209, EC 1.2.1.104). Catalysed by pyruvate dehydrogenase E1 component: aceE; dihydrolipoyl dehydrogenase: lpdA; pyruvate dehydrogenase E2 component (dihydrolipoyllysine-residue acetyltransferase): sucB. Alternatively: 2 Reduced ferredoxin + Acetyl-CoA + CO2 + 2 H+ <=> 2 Oxidized ferredoxin + Pyruvate + CoA (R01196, EC 1.2.7.11). Catalysed by 2-oxoglutarate/2-oxoacid ferredoxin oxidoreductase subunit alpha: ELQ87_16220; 2-oxoglutarate/2-oxoacid ferredoxin oxidoreductase subunit beta: ELQ87_16225.
Step 4: Enzyme N6-(dihydrolipoyl)lysine <=> Enzyme N6-(lipoyl)lysine. Reaction R07618 (lpdA), as in step 6 of reaction sequence 1.

Further reactions:
Oxaloacetate => Phosphoenolpyruvate. GTP + Oxaloacetate <=> GDP + Phosphoenolpyruvate + CO2 (R00431, EC 4.1.1.32). Catalysed by phosphoenolpyruvate carboxykinase (GTP): ELQ87_14365.
Oxaloacetate => Phosphoenolpyruvate. ITP + Oxaloacetate <=> IDP + Phosphoenolpyruvate + CO2 (R00726, EC 4.1.1.32). Catalysed by phosphoenolpyruvate carboxykinase (GTP): ELQ87_14365.
Pyruvate => Oxaloacetate. ATP + Pyruvate + HCO3- <=> ADP + Orthophosphate + Oxaloacetate (R00344, EC 6.4.1.1). Catalysed by pyruvate carboxylase: ELQ87_33815.

Compounds on the reference map, across all species:
Pyruvate; Acetyl-CoA; 2-Oxoglutarate; Oxaloacetate; Succinate; Thiamin diphosphate; Phosphoenolpyruvate; Succinyl-CoA; Fumarate; (S)-Malate; Citrate; Isocitrate; cis-Aconitate; 2-(alpha-Hydroxyethyl)thiamine diphosphate; Oxalosuccinate; 3-Carboxy-1-hydroxypropyl-ThPP; Enzyme N6-(lipoyl)lysine; Enzyme N6-(dihydrolipoyl)lysine; [Dihydrolipoyllysine-residue succinyltransferase] S-succinyldihydrolipoyllysine; [Dihydrolipoyllysine-residue acetyltransferase] S-acetyldihydrolipoyllysine

The pathway described above: Citrate cycle (TCA cycle) - Streptomyces griseoviridis
KEGG pathway sgd00020
Class: Metabolism > Carbohydrate metabolism

The citrate cycle (TCA cycle, Krebs cycle) is an important aerobic pathway for the final steps of the oxidation of carbohydrates and fatty acids. The cycle starts with acetyl-CoA, the activated form of acetate, derived from glycolysis and pyruvate oxidation for carbohydrates and from beta oxidation of fatty acids. The two-carbon acetyl group in acetyl-CoA is transferred to the four-carbon compound of oxaloacetate to form the six-carbon compound of citrate. In a series of reactions two carbons in citrate are oxidized to CO2 and the reaction pathway supplies NADH for use in the oxidative phosphorylation and other metabolic processes. The pathway also supplies important precursor metabolites including 2-oxoglutarate. At the end of the cycle the remaining four-carbon part is transformed back to oxaloacetate. According to the genome sequence data, many organisms seem to lack genes for the full cycle, but contain genes for specific segments.

Modules complete in this genome:
Citrate cycle, first carbon oxidation, oxaloacetate => 2-oxoglutarate (M00010)
Citrate cycle, second carbon oxidation, 2-oxoglutarate => oxaloacetate (M00011)
Gluconeogenesis, oxaloacetate => fructose-6P (M00003)
Citrate cycle (TCA cycle, Krebs cycle) (M00009)
Pyruvate oxidation, pyruvate => acetyl-CoA (M00307)
Methylcitrate cycle (M00982)

Related pathways:
Glycolysis / Gluconeogenesis; Ascorbate and aldarate metabolism; Fatty acid biosynthesis; Fatty acid degradation; Oxidative phosphorylation; Arginine biosynthesis; Alanine, aspartate and glutamate metabolism; Valine, leucine and isoleucine degradation; Tyrosine metabolism; D-Amino acid metabolism; Glyoxylate and dicarboxylate metabolism
